A KEGG organism pathway
Organism: Hyphococcus flavus (Prokaryotes > Bacteria > Alphaproteobacteria > Hyphococcus)
Derived from the reference map by orthology, which does not show that the pathway is active here.

[Reactions]
- 2-Hydroxy-2,4-pentadienoate => 4-Hydroxy-2-oxopentanoate. 2-Hydroxy-2,4-pentadienoate + H2O <=> 4-Hydroxy-2-oxopentanoate (R02601, EC 4.2.1.80). Catalysed by 2-keto-4-pentenoate hydratase: PUV54_08935.
- 2-Hydroxy-5-methyl-cis,cis-muconate <=> 2-Oxo-5-methyl-cis-muconate (R05389, EC 5.3.2.6). Catalysed by 4-oxalocrotonate tautomerase: PUV54_03305, PUV54_03575.

This pathway is Xylene degradation - Hyphococcus flavus.
KEGG pathway hfl00622
Class: Metabolism > Xenobiotics biodegradation and metabolism
